Exopolysaccharide biosynthesis - Pseudodesulfovibrio indicus
KEGG pathway dej00543
Organism: Pseudodesulfovibrio indicus (Prokaryotes > Bacteria > Thermodesulfobacteriota > Pseudodesulfovibrio)
Projected from a reference pathway through KEGG orthologs, so not all of it need apply to this organism.
Only part of this genome's gene assignments is listed here.
Class: Metabolism > Glycan biosynthesis and metabolism

Extracellular polysaccharides or exopolysaccharides (EPS) are diverse macromolecules synthesized by microorganisms and secreted into the surrounding environment. Major parts of biofilms for bacterial communities are formed by exopolysaccharides, such as colonic acid, alginate, Psl polysaccharide, poly-N-acetyl-glucosamine and vibrio polysaccharide. Other examples of EPSs include amylovoran and stewartan in plant-pathogenic bacteria, as well as industrially used xanthan.

Genes
* AWY79_12440: serine acetyltransferase [K00640; EC 2.3.1.30]
